Organism: Clostridium carboxidivorans P7. Proteins placed by automatic annotation (unreviewed entries).

Sub-pathway: glycine from L-serine
Step 1 of 1: glycine hydroxymethyltransferase (EC 2.1.2.1). Genes: glyA (CcarbDRAFT_2544, C6PUS7)
  (6R)-5,10-methylene-5,6,7,8-tetrahydrofolate + glycine + H2O = (6S)-5,6,7,8-tetrahydrofolate + L-serine [RHEA:15481]

Pathway: glycine biosynthesis (amino-acid biosynthesis) in Clostridium carboxidivorans P7.
